Ribosome - Billgrantia antri
KEGG pathway hsv03010
Organism: Billgrantia antri (Prokaryotes > Bacteria > other Gammaproteobacteria > Billgrantia)
Genes are placed on KEGG's reference pathway by orthology. The organism may not use every step.
Class: Genetic Information Processing > Translation

## Genes
HNO53_01920: 16S ribosomal RNA [K01977]
HNO53_14810: 16S ribosomal RNA [K01977]
HNO53_18775: 16S ribosomal RNA [K01977]
HNO53_19810: 16S ribosomal RNA [K01977]
HNO53_01940: 23S ribosomal RNA [K01980]
HNO53_14795: 23S ribosomal RNA [K01980]
HNO53_18760: 23S ribosomal RNA [K01980]
HNO53_19790: 23S ribosomal RNA [K01980]
rrf (HNO53_01945): 5S ribosomal RNA [K01985]
rrf (HNO53_14790): 5S ribosomal RNA [K01985]
rrf (HNO53_18755): 5S ribosomal RNA [K01985]
rrf (HNO53_19785): 5S ribosomal RNA [K01985]
rpsA (HNO53_09125): 30S ribosomal protein S1 [K02945]
rpsB (HNO53_02395): 30S ribosomal protein S2 [K02967]
rpsC (HNO53_18625): 30S ribosomal protein S3 [K02982]
rpsD (HNO53_18535): 30S ribosomal protein S4 [K02986]
rpsE (HNO53_18570): 30S ribosomal protein S5 [K02988]
rpsF (HNO53_04640): 30S ribosomal protein S6 [K02990]
rpsG (HNO53_18675): 30S ribosomal protein S7 [K02992]
rpsH (HNO53_18585): 30S ribosomal protein S8 [K02994]
rpsI (HNO53_13785): 30S ribosomal protein S9 [K02996]
rpsJ (HNO53_18660): 30S ribosomal protein S10 [K02946]
rpsK (HNO53_18540): 30S ribosomal protein S11 [K02948]
rpsL (HNO53_18680): 30S ribosomal protein S12 [K02950]
rpsM (HNO53_18545): 30S ribosomal protein S13 [K02952]
rpsN (HNO53_18590): 30S ribosomal protein S14 [K02954]
rpsO (HNO53_19940): 30S ribosomal protein S15 [K02956]
rpsP (HNO53_02130): 30S ribosomal protein S16 [K02959]
rpsQ (HNO53_18610): 30S ribosomal protein S17 [K02961]
rpsR (HNO53_04645): 30S ribosomal protein S18 [K02963]
rpsS (HNO53_18635): 30S ribosomal protein S19 [K02965]
rpsT (HNO53_18390): 30S ribosomal protein S20 [K02968]
rpsU (HNO53_04880): 30S ribosomal protein S21 [K02970]
rplA (HNO53_18705): 50S ribosomal protein L1 [K02863]
rplB (HNO53_18640): 50S ribosomal protein L2 [K02886]
rplC (HNO53_18655): 50S ribosomal protein L3 [K02906]
rplD (HNO53_18650): 50S ribosomal protein L4 [K02926]
rplE (HNO53_18595): 50S ribosomal protein L5 [K02931]
rplF (HNO53_18580): 50S ribosomal protein L6 [K02933]
rplI (HNO53_04655): 50S ribosomal protein L9 [K02939]
rplJ (HNO53_18700): 50S ribosomal protein L10 [K02864]
rplK (HNO53_18710): 50S ribosomal protein L11 [K02867]
rplL (HNO53_18695): 50S ribosomal protein L7/L12 [K02935]
rplM (HNO53_13790): 50S ribosomal protein L13 [K02871]
rplN (HNO53_18605): 50S ribosomal protein L14 [K02874]
rplO (HNO53_18560): 50S ribosomal protein L15 [K02876]
rplP (HNO53_18620): 50S ribosomal protein L16 [K02878]
rplQ (HNO53_18525): 50S ribosomal protein L17 [K02879]
rplR (HNO53_18575): 50S ribosomal protein L18 [K02881]
rplS (HNO53_02145): 50S ribosomal protein L19 [K02884]
rplT (HNO53_09690): 50S ribosomal protein L20 [K02887]
rplU (HNO53_18410): 50S ribosomal protein L21 [K02888]
rplV (HNO53_18630): 50S ribosomal protein L22 [K02890]
rplW (HNO53_18645): 50S ribosomal protein L23 [K02892]
rplX (HNO53_18600): 50S ribosomal protein L24 [K02895]
HNO53_14130: 50S ribosomal protein L25/general stress protein Ctc [K02897]
rpmA (HNO53_18405): 50S ribosomal protein L27 [K02899]
rpmB (HNO53_02285): 50S ribosomal protein L28 [K02902]
rpmC (HNO53_18615): 50S ribosomal protein L29 [K02904]
rpmD (HNO53_18565): 50S ribosomal protein L30 [K02907]
rpmE (HNO53_02610): 50S ribosomal protein L31 [K02909]
rpmF (HNO53_08260): 50S ribosomal protein L32 [K02911]
rpmG (HNO53_02290): 50S ribosomal protein L33 [K02913]
rpmH (HNO53_21455): 50S ribosomal protein L34 [K02914]
rpmI (HNO53_09685): 50S ribosomal protein L35 [K02916]
rpmJ (HNO53_18550): 50S ribosomal protein L36 [K02919]
